Histidine biosynthesis in Leucobacter triazinivorans JW-1

Genome GCF_004208635.1 (Actinomycetota); 9 of 11 orthologous groups present.

- PrsA, Phosphoribosylpyrophosphate synthetase (COG0462; EC 2.7.6.1): EVS81_RS13510 (WP_130110826.1, 325 aa)
  D-ribose 5-phosphate + ATP = 5-phospho-alpha-D-ribose 1-diphosphate + AMP + H(+)
- HisG, ATP phosphoribosyltransferase (COG0040; EC 2.4.2.17): EVS81_RS14855 (WP_130111064.1, 280 aa)
  1-(5-phospho-beta-D-ribosyl)-ATP + diphosphate = 5-phospho-alpha-D-ribose 1-diphosphate + ATP
- HisI2, Phosphoribosyl-ATP pyrophosphohydrolase (COG0140; EC 3.6.1.31): EVS81_RS14850 (WP_130111063.1, 87 aa)
  1-(5-phospho-beta-D-ribosyl)-ATP + H2O = 1-(5-phospho-beta-D-ribosyl)-5'-AMP + diphosphate + H(+)
- HisI1, Phosphoribosyl-AMP cyclohydrolase (COG0139; EC 3.5.4.19): EVS81_RS14865 (WP_130111066.1, 122 aa)
  1-(5-phospho-beta-D-ribosyl)-5'-AMP + H2O = 1-(5-phospho-beta-D-ribosyl)-5-[(5-phospho-beta-D-ribosylamino)methylideneamino]imidazole-4-carboxamide
- HisA, Phosphoribosylformimino-5-aminoimidazole carboxamide ribonucleotide (ProFAR) isomerase (COG0106; EC 5.3.1.16): EVS81_RS02595 (WP_130109003.1, 248 aa)
  1-(5-phospho-beta-D-ribosyl)-5-[(5-phospho-beta-D-ribosylamino)methylideneamino]imidazole-4-carboxamide = 5-[(5-phospho-1-deoxy-D-ribulos-1-ylimino)methylamino]-1-(5-phospho-beta-D-ribosyl)imidazole-4-carboxamide
- HisF, Imidazole glycerol-phosphate, synthase subunit (COG0107; EC 4.3.2.10): EVS81_RS14860 (WP_130111065.1, 258 aa)
  5-[(5-phospho-1-deoxy-D-ribulos-1-ylimino)methylamino]-1-(5-phospho-beta-D-ribosyl)imidazole-4-carboxamide + L-glutamine = D-erythro-1-(imidazol-4-yl)glycerol 3-phosphate + 5-amino-1-(5-phospho-beta-D-ribosyl)imidazole-4-carboxamide + L-glutamate + H(+)
- HisH, Imidazole glycerol-phosphate synthase, glutamine amidotransferase subunit (COG0118; EC 4.3.2.10): EVS81_RS02600 (WP_240739932.1, 239 aa)
  5-[(5-phospho-1-deoxy-D-ribulos-1-ylimino)methylamino]-1-(5-phospho-beta-D-ribosyl)imidazole-4-carboxamide + L-glutamine = D-erythro-1-(imidazol-4-yl)glycerol 3-phosphate + 5-amino-1-(5-phospho-beta-D-ribosyl)imidazole-4-carboxamide + L-glutamate + H(+)
- HisB2, Imidazole glycerol-phosphate dehydratase (COG0131; EC 4.2.1.19): EVS81_RS02605 (WP_130109004.1, 202 aa)
  D-erythro-1-(imidazol-4-yl)glycerol 3-phosphate = 3-(imidazol-4-yl)-2-oxopropyl phosphate + H2O
- HisD, Histidinol dehydrogenase (COG0141; EC 1.1.1.23): EVS81_RS01145 (WP_130111217.1, 441 aa)
  L-histidinol + 2 NAD(+) + H2O = L-histidine + 2 NADH + 3 H(+)
Not found in this genome: HisB1/GmhB (COG0241), HIS2 (COG1387)
